EMBL GEMs Calderihabitans maritimus KKC1: Lipopolysaccharide Biosynthesis / Recycling
Organism: Calderihabitans maritimus KKC1
4 reactions.
The model file names no subsystems; reactions are grouped by the subsystem or pathway that their identifiers have in BiGG, VMH, KEGG or MetaCyc, so a group may be only a fragment of its pathway.

- Undecaprenyl phosphate + UDPgalactose => UMP + Undecaprenyl-diphosphate-galactose in the cytosol. Galactosyltransferase LPS O antigen biosynthesis, no gene assigned.
- DTDP-L-rhamnose + Undecaprenyl-diphosphate-galactose => DTDP + H+ + Undecaprenyl-diphosphate-galactose-rhamnose in the cytosol. Rhamnosyl transferase LPS O antigen biosynthesis, no gene assigned.
- GDP-D-mannose + Undecaprenyl-diphosphate-galactose-rhamnose => GDP + H+ + Undecaprenyl-diphosphate-galactose-rhamnose-mannose in the cytosol. Mannosyl transferase LPS O antigen biosynthesis, no gene assigned.
- Undecaprenyl-diphosphate-galactose-rhamnose-mannose + CDP-abequose => CDP + H+ + Undecaprenyl diphosphate galactose-rhamnose-mannose-abequose in the cytosol. Abequosyl transferase LPS O antigen biosynthesis, no gene assigned.